Arginine and proline metabolism - Novosphingobium ginsenosidimutans
KEGG pathway ngf00330
Organism: Novosphingobium ginsenosidimutans (Prokaryotes > Bacteria > Alphaproteobacteria > Novosphingobium)
Genes are placed on KEGG's reference pathway by orthology. The organism may not use every step.
Class: Metabolism > Amino acid metabolism

Proline biosynthesis, glutamate => proline (module M00015, complete in this genome):
(1) L-Glutamate => L-Glutamyl 5-phosphate. ATP + L-Glutamate <=> ADP + L-Glutamyl 5-phosphate (R00239, EC 2.7.2.11). Catalysed by glutamate 5-kinase: FRF71_01285.
(2) L-Glutamyl 5-phosphate => L-Glutamate 5-semialdehyde. L-Glutamate 5-semialdehyde + Orthophosphate + NADP+ <=> L-Glutamyl 5-phosphate + NADPH + H+ (R03313, EC 1.2.1.41). Catalysed by glutamate-5-semialdehyde dehydrogenase: FRF71_06360.
(3) L-Glutamate 5-semialdehyde <=> (S)-1-Pyrroline-5-carboxylate. L-Glutamate 5-semialdehyde <=> (S)-1-Pyrroline-5-carboxylate + H2O (R03314). Non-enzymatic.
(4) (S)-1-Pyrroline-5-carboxylate <=> L-Proline. L-Proline + NADP+ <=> (S)-1-Pyrroline-5-carboxylate + NADPH + H+ (R01251, EC 1.5.1.2). Catalysed by pyrroline-5-carboxylate reductase: proC (FRF71_01310).

Polyamine biosynthesis, arginine => ornithine => putrescine (module M00134, complete in this genome):
(1) L-Arginine => L-Ornithine. L-Arginine + H2O <=> L-Ornithine + Urea (R00551, EC 3.5.3.1). Catalysed by arginase: speB (FRF71_00240).
(2) L-Ornithine => Putrescine. L-Ornithine <=> Putrescine + CO2 (R00670, EC 4.1.1.17). Catalysed by ornithine decarboxylase: FRF71_11300.

Proline degradation, proline => glutamate (module M00970, complete in this genome):
(1) L-Proline => (S)-1-Pyrroline-5-carboxylate. L-Proline + Quinone <=> (S)-1-Pyrroline-5-carboxylate + Hydroquinone (R01253, EC 1.5.5.2). Catalysed by RHH-type transcriptional regulator, proline utilization regulon repressor / proline dehydrogenase / delta 1-pyrroline-5-carboxylate dehydrogenase: putA (FRF71_09600).
(2) (S)-1-Pyrroline-5-carboxylate <=> L-Glutamate 5-semialdehyde. L-Glutamate 5-semialdehyde <=> (S)-1-Pyrroline-5-carboxylate + H2O (R03314). Non-enzymatic.
(3) L-Glutamate 5-semialdehyde => L-Glutamate. L-Glutamate 5-semialdehyde + NADP+ + H2O <=> L-Glutamate + NADPH + H+ (R13148, EC 1.2.1.88). Catalysed by RHH-type transcriptional regulator, proline utilization regulon repressor / proline dehydrogenase / delta 1-pyrroline-5-carboxylate dehydrogenase: putA.

Arginine succinyltransferase pathway, arginine => glutamate (module M00879, partly present):
(1) L-Arginine => N2-Succinyl-L-arginine. Succinyl-CoA + L-Arginine <=> CoA + N2-Succinyl-L-arginine (R00832, EC 2.3.1.109). Catalysed by arginine N-succinyltransferase: FRF71_00780.
(2) N2-Succinyl-L-arginine => N2-Succinyl-L-ornithine. N2-Succinyl-L-arginine + 2 H2O <=> N2-Succinyl-L-ornithine + CO2 + 2 Ammonia (R04189, EC 3.5.3.23). Catalysed by succinylarginine dihydrolase: FRF71_00785.
(3) N2-Succinyl-L-ornithine => N-Succinyl-L-glutamate 5-semialdehyde. Reaction R04217. No gene is listed for this step.
(4) N-Succinyl-L-glutamate 5-semialdehyde => N-Succinyl-L-glutamate. N-Succinyl-L-glutamate 5-semialdehyde + NAD+ + H2O <=> N-Succinyl-L-glutamate + NADH + H+ (R05049, EC 1.2.1.71). Catalysed by succinylglutamic semialdehyde dehydrogenase: astD (FRF71_02335).
(5) N-Succinyl-L-glutamate => L-Glutamate. Reaction R00411. No gene is listed for this step.

GABA biosynthesis, eukaryotes, putrescine => GABA (module M00135, partly present):
(1) Putrescine => N-Acetylputrescine. Reaction R01156. No gene is listed for this step.
(2) N-Acetylputrescine => N4-Acetylaminobutanal. N-Acetylputrescine + H2O + Oxygen <=> N4-Acetylaminobutanal + Ammonia + Hydrogen peroxide (R04025, EC 1.4.3.4). Catalysed by monoamine oxidase: FRF71_10985.
(3) N4-Acetylaminobutanal => 4-Acetamidobutanoate. N4-Acetylaminobutanal + NAD+ + H2O <=> 4-Acetamidobutanoate + NADH + H+ (R05050, EC 1.2.1.3). Catalysed by aldehyde dehydrogenase (NAD+): FRF71_01515.
(4) 4-Acetamidobutanoate => 4-Aminobutanoate. Reaction R01987. No gene is listed for this step.

Further reactions:
* (S)-1-Pyrroline-5-carboxylate <=> L-Proline. L-Proline + NAD+ <=> (S)-1-Pyrroline-5-carboxylate + NADH + H+ (R01248, EC 1.5.1.2). Catalysed by pyrroline-5-carboxylate reductase: proC.
* 4-Guanidinobutanamide => 4-Guanidinobutanoate. 4-Guanidinobutanamide + H2O <=> 4-Guanidinobutanoate + Ammonia (R03180, EC 3.5.1.4). Catalysed by amidase: FRF71_08865.
* Agmatine => N-Carbamoylputrescine. Agmatine + H2O <=> N-Carbamoylputrescine + Ammonia (R01416, EC 3.5.3.12). Catalysed by agmatine deiminase: FRF71_08325.
* N-Carbamoylputrescine => Putrescine. N-Carbamoylputrescine + H2O <=> Putrescine + CO2 + Ammonia (R01152, EC 3.5.1.53). Catalysed by N-carbamoylputrescine amidase: aguB (FRF71_03615).
* 4-Aminobutyraldehyde => 4-Aminobutanoate. 4-Aminobutyraldehyde + NADP+ + H2O <=> 4-Aminobutanoate + NADPH + H+ (R01986, EC 1.2.1.3). Catalysed by aldehyde dehydrogenase (NAD+): FRF71_01515.
* 4-Aminobutyraldehyde => 4-Aminobutanoate. 4-Aminobutyraldehyde + NAD+ + H2O <=> 4-Aminobutanoate + NADH + H+ (R02549, EC 1.2.1.3). Catalysed by aldehyde dehydrogenase (NAD+): FRF71_01515.
* Agmatine => N1-[(S)-3-amino-3-carboxypropyl]agmatine. N1-[(S)-3-amino-3-carboxypropyl]agmatine + NADP+ + H2O <=> Agmatine + L-Aspartate 4-semialdehyde + NADPH + H+ (R13291, EC 1.5.1.55). Catalysed by carboxyaminopropylagmatine dehydrogenase: FRF71_11285.
* N1-[(S)-3-amino-3-carboxypropyl]agmatine => N1-(3-Aminopropyl)agmatine. N1-[(S)-3-amino-3-carboxypropyl]agmatine <=> N1-(3-Aminopropyl)agmatine + CO2 (R13284, EC 4.1.1.127). Catalysed by carboxyaminopropylagmatine decarboxylase: FRF71_11290.
* N-Methylhydantoin <=> N-Carbamoylsarcosine. ATP + N-Methylhydantoin + 2 H2O <=> ADP + Orthophosphate + N-Carbamoylsarcosine (R03187, EC 3.5.2.14). Catalysed by N-methylhydantoinase A: FRF71_11035; N-methylhydantoinase B: FRF71_11030.
* L-Glutamate 5-semialdehyde => L-Glutamate. L-Glutamate 5-semialdehyde + NAD+ + H2O <=> L-Glutamate + NADH + H+ (R00245, EC 1.2.1.88). Catalysed by RHH-type transcriptional regulator, proline utilization regulon repressor / proline dehydrogenase / delta 1-pyrroline-5-carboxylate dehydrogenase: putA.
* (S)-1-Pyrroline-5-carboxylate => L-Glutamate. (S)-1-Pyrroline-5-carboxylate + NAD+ + 2 H2O <=> L-Glutamate + NADH + H+ (R00707, EC 1.2.1.88). Catalysed by RHH-type transcriptional regulator, proline utilization regulon repressor / proline dehydrogenase / delta 1-pyrroline-5-carboxylate dehydrogenase: putA.
* L-Proline => Hydroxyproline. L-Proline + 2-Oxoglutarate + Oxygen <=> Hydroxyproline + Succinate + CO2 (R01252, EC 1.14.11.2). Catalysed by prolyl 4-hydroxylase: FRF71_12190.
* L-1-Pyrroline-3-hydroxy-5-carboxylate => Hydroxyproline. Hydroxyproline + NAD+ <=> L-1-Pyrroline-3-hydroxy-5-carboxylate + NADH + H+ (R03291, EC 1.5.1.2). Catalysed by pyrroline-5-carboxylate reductase: proC.
* L-1-Pyrroline-3-hydroxy-5-carboxylate => Hydroxyproline. Hydroxyproline + NADP+ <=> L-1-Pyrroline-3-hydroxy-5-carboxylate + NADPH + H+ (R03293, EC 1.5.1.2). Catalysed by pyrroline-5-carboxylate reductase: proC.
* L-4-Hydroxyglutamate semialdehyde => L-erythro-4-Hydroxyglutamate. L-erythro-4-Hydroxyglutamate + NADH + H+ <=> L-4-Hydroxyglutamate semialdehyde + NAD+ + H2O (R05051, EC 1.2.1.88). Catalysed by RHH-type transcriptional regulator, proline utilization regulon repressor / proline dehydrogenase / delta 1-pyrroline-5-carboxylate dehydrogenase: putA.
* L-erythro-4-Hydroxyglutamate => (4R)-4-Hydroxy-2-oxoglutarate. L-erythro-4-Hydroxyglutamate + 2-Oxoglutarate <=> (4R)-4-Hydroxy-2-oxoglutarate + L-Glutamate (R05052, EC 2.6.1.1). Catalysed by aspartate aminotransferase: FRF71_04525.
* L-erythro-4-Hydroxyglutamate => (4R)-4-Hydroxy-2-oxoglutarate. D-Aspartate + (4R)-4-Hydroxy-2-oxoglutarate <=> Oxaloacetate + L-erythro-4-Hydroxyglutamate (R05053, EC 2.6.1.21). Catalysed by D-alanine transaminase: FRF71_12350.
* L-1-Pyrroline-3-hydroxy-5-carboxylate => L-erythro-4-Hydroxyglutamate. L-1-Pyrroline-3-hydroxy-5-carboxylate + NAD+ + 2 H2O <=> L-erythro-4-Hydroxyglutamate + NADH + H+ (R04444, EC 1.2.1.88). Catalysed by RHH-type transcriptional regulator, proline utilization regulon repressor / proline dehydrogenase / delta 1-pyrroline-5-carboxylate dehydrogenase: putA.
* L-1-Pyrroline-3-hydroxy-5-carboxylate => L-erythro-4-Hydroxyglutamate. L-1-Pyrroline-3-hydroxy-5-carboxylate + NADP+ + 2 H2O <=> L-erythro-4-Hydroxyglutamate + NADPH + H+ (R04445, EC 1.2.1.88). Catalysed by RHH-type transcriptional regulator, proline utilization regulon repressor / proline dehydrogenase / delta 1-pyrroline-5-carboxylate dehydrogenase: putA.
* Peptide => L-Proline. Peptide + H2O <=> L-Proline + Peptide (R00135, EC 3.4.11.5). Catalysed by proline iminopeptidase: pip (FRF71_11840).

Modules complete in this genome:
* Polyamine biosynthesis, arginine => ornithine => putrescine (M00134)
* Proline biosynthesis, glutamate => proline (M00015)
* Proline degradation, proline => glutamate (M00970)
